EMBL GEMs Bifidobacterium tsurumiense JCM 13495: Carbohydrates and related molecules
Organism: Bifidobacterium tsurumiense JCM 13495
6 reactions and 4 genes.
The model file names no subsystems; reactions are grouped by the subsystem or pathway that their identifiers have in BiGG, VMH, KEGG or MetaCyc, so a group may be only a fragment of its pathway.

1. Alpha amylase (AAMYL_1), EC 3.2.1.1
   Starch => Dextrin  (extracellular space)
   Genes: WP_026641907.1

2. Arabinose reductase (ARABRr), EC 1.1.1.2, 1.1.1.21
   L-Arabinose + H+ + Nicotinamide adenine dinucleotide phosphate - reduced <=> Nicotinamide adenine dinucleotide phosphate + L Arabinitol  (cytosol)
   Genes: WP_026641859.1

3. Alpha N arabinofuranosidase (LAAF)
   3 H2O + Alpha L Arabinan => 3 L-Arabinose  (extracellular space)
   Genes: WP_026642376.1

4. Methyl cis aconitase (MCA)
   2-Methylcitrate <=> Methylisocitrate  (cytosol)

5. Maltodextrin glucosidase  dextrin (MLTG6)
   2 H2O + Dextrin => 2 D-Glucose  (cytosol)
   Genes: WP_026642318.1

6. D sorbitol dehydrogenase (SORD_D), EC 1.1.99.21
   Flavin adenine dinucleotide oxidized + D-Sorbitol <=> Flavin adenine dinucleotide reduced + L Sorbose  (cytosol)